Organism: Saccharopolyspora gloriosae. Proteins placed by automatic annotation (unreviewed entries).

Member: glycerol-3-phosphate dehydrogenase [NAD(P)(+)] (EC 1.1.1.94); glycerol-3-phosphate dehydrogenase (NAD(+)) (EC 1.1.1.8). Genes: gpsA (BJ969_004580, A0A840NQV5)
  sn-glycerol 3-phosphate + NAD(+) = dihydroxyacetone phosphate + NADH + H(+) [RHEA:11092]
  sn-glycerol 3-phosphate + NADP(+) = dihydroxyacetone phosphate + NADPH + H(+) [RHEA:11096]

Pathway: glycerophospholipid metabolism (membrane lipid metabolism) in Saccharopolyspora gloriosae.
